Organism: Oenanthe oenanthe. Proteins placed by automatic annotation (unreviewed entries).

Sub-pathway: UDP-alpha-D-xylose from UDP-alpha-D-glucuronate
Step 1 of 1: UDP-glucuronate decarboxylase (EC 4.1.1.35). Genes: Uxs1 (OENOEN_R05478, A0A7L1EKG1)
  UDP-alpha-D-glucuronate + H(+) = UDP-alpha-D-xylose + CO2 [RHEA:23916]

Pathway: UDP-alpha-D-xylose biosynthesis (nucleotide-sugar biosynthesis) in Oenanthe oenanthe.
